# Protein modification > cysteine disulfide formation > mitochondrion

Organism: Glycine max
Source: MapMan bin assignment (PLAZA 5.0)

Protein modification > cysteine disulfide formation > mitochondrion > sulfhydryl oxidase (ERV1) (1):
- LOC100782995 (FAD-linked sulfhydryl oxidase ERV1)

Protein modification > cysteine disulfide formation > mitochondrion > disulfide carrier protein (MIA40) (2):
Glyma.16G008100, LOC100305988

Identifier: 18.12.3
Parent bin: Protein modification > cysteine disulfide formation
Child terms with annotated genes: Protein modification > cysteine disulfide formation > mitochondrion > sulfhydryl oxidase (ERV1) (1); Protein modification > cysteine disulfide formation > mitochondrion > disulfide carrier protein (MIA40) (2)
